Lipopolysaccharide biosynthesis in Pantoea agglomerans 190
Subsystem of AGORA2 Pantoea agglomerans 190, a genome-scale metabolic model of Pantoea agglomerans 190, version 2.01. It holds 30 reactions and 22 genes.
Reactions are grouped by the subsystem they have in other AGORA2 strains.

1. 3-deoxy-D-manno-octulosonic-acid 8-phosphate synthease, reversible, EC 2.5.1.55
   D-Arabinose 5-phosphate + H2O + Phosphoenolpyruvate ⇌ 3-Deoxy-D-manno-octulosonate 8-phosphate + phosphate  (cytoplasm)
   Genes: Pantoea_agglomerans_190__.RAST.CDS.2410

2. 3-deoxy-manno-octulosonate-8-phosphatase, EC 3.1.3.45
   H2O + 3-Deoxy-D-manno-octulosonate 8-phosphate → 3-Deoxy-D-manno-2-octulosonate + phosphate  (cytoplasm)
   Genes: Pantoea_agglomerans_190__.RAST.CDS.1138

3. 3-deoxy-manno-octulosonate cytidylyltransferase, EC 2.7.7.38
   CTP + 3-Deoxy-D-manno-2-octulosonate → CMP-3-deoxy-D-manno-octulosonate + Diphosphate  (cytoplasm)
   Genes: Pantoea_agglomerans_190__.RAST.CDS.2028

4. 3-deoxy-D-manno-octulosonic acid transferase, EC 2.4.99.13
   CMP-3-deoxy-D-manno-octulosonate + KDO-lipid IV(A) ⇌ CMP + H+ + KDO(2)-lipid IV(A)  (cytoplasm)
   Genes: Pantoea_agglomerans_190__.RAST.CDS.4590

5. Endotoxin Synthesis (lauroyl transferase), EC 2.3.1.-
   Dodecanoyl-ACP (n-C12:0ACP) + KDO(2)-lipid IV(A) → acyl carrier protein + KDO(2)-lipid IV(A) with laurate  (cytoplasm)
   Genes: Pantoea_agglomerans_190__.RAST.CDS.4605 or Pantoea_agglomerans_190__.RAST.CDS.3056 or Pantoea_agglomerans_190__.RAST.CDS.2198

6. Endotoxin Synthesis (myristoyl transferase), EC 2.3.1.-
   KDO(2)-lipid IV(A) with laurate + Myristoyl-ACP (n-C14:0ACP) → acyl carrier protein + KDO(2)-lipid (A)  (cytoplasm)

7. heptosyltransferase I (LPS core synthesis), EC 2.4.1.-
   ADP-L-glycero-D-manno-heptose + KDO(2)-lipid (A) → ADP + H+ + heptosyl-kdo2-lipidA  (cytoplasm)
   Genes: Pantoea_agglomerans_190__.RAST.CDS.4583

8. heptosyltransferase II (LPS core synthesis), EC 2.4.1.-
   ADP-L-glycero-D-manno-heptose + heptosyl-kdo2-lipidA → ADP + H+ + heptosyl-heptosyl-kdo2-lipidA  (cytoplasm)
   Genes: Pantoea_agglomerans_190__.RAST.CDS.2282 or Pantoea_agglomerans_190__.RAST.CDS.4582

9. LPS heptose kinase I (LPS core synthesis), EC 2.7.1.166
   ATP + heptosyl-heptosyl-kdo2-lipidA → ADP + H+ + phospho-heptosyl-heptosyl-kdo2-lipidA  (cytoplasm)

10. heptosyltransferase III (LPS core synthesis), EC 2.4.1.-
   ADP-L-glycero-D-manno-heptose + phospho-heptosyl-heptosyl-kdo2-lipidA → ADP + H+ + heptosyl-phospho-heptosyl-heptosyl-kdo2-lipidA  (cytoplasm)
   Genes: Pantoea_agglomerans_190__.RAST.CDS.4588

11. LPS heptose kinase II (LPS core synthesis), EC 2.7.1.167
   ATP + heptosyl-phospho-heptosyl-heptosyl-kdo2-lipidA → ADP + H+ + phospho-heptosyl-phospho-heptosyl-heptosyl-kdo2-lipidA  (cytoplasm)

12. 3-deoxy-D-manno-octulosonic acid transferase III (LPS core biosynthesis), EC 2.4.99.12
   CMP-3-deoxy-D-manno-octulosonate + phospho-heptosyl-phospho-heptosyl-heptosyl-kdo2-lipidA → CMP + H+ + kdo-phospho-heptosyl-phospho-heptosyl-heptosyl-kdo2-lipidA  (cytoplasm)

13. rhamnosyltransferase I (LPS core biosynthesis), EC 2.4.1.-
   dTDP-L-rhamnose + kdo-phospho-heptosyl-phospho-heptosyl-heptosyl-kdo2-lipidA → dTDP + H+ + inner core oligosaccharide lipid A (E coli)  (cytoplasm)

14. glucosyltransferase I (LPS core synthesis), EC 2.4.1.-
   inner core oligosaccharide lipid A (E coli) + UDPglucose → glucosyl-inner core oligosaccharide lipid A + H+ + UDP  (cytoplasm)
   Genes: Pantoea_agglomerans_190__.RAST.CDS.4589

15. galactosyltransferase I (LPS core synthesis), EC 2.4.1.-
   glucosyl-inner core oligosaccharide lipid A + UDPglucose → galactosyl-glucosyl-inner core oligosaccharide lipid A + H+ + UDP  (cytoplasm)
   Genes: Pantoea_agglomerans_190__.RAST.CDS.3954

16. glucosyltransferase II (LPS core synthesis), EC 2.4.1.-
   galactosyl-glucosyl-inner core oligosaccharide lipid A + UDPglucose → glucosyl-galactosyl-glucosyl-inner core oligosaccharide lipid A + H+ + UDP  (cytoplasm)

17. glucosyltransferase III (LPS core synthesis), EC 2.4.1.-
   glucosyl-galactosyl-glucosyl-inner core oligosaccharide lipid A + UDPglucose → glucosyl-glucosyl-galactosyl-glucosyl-inner core oligosaccharide lipid A + H+ + UDP  (cytoplasm)

18. heptosyltransferase IV (LPS core synthesis), EC 2.4.1.56
   ADP-L-glycero-D-manno-heptose + glucosyl-glucosyl-galactosyl-glucosyl-inner core oligosaccharide lipid A → ADP + core oligosaccharide lipid A + H+  (cytoplasm)

19. 3-deoxy-D-manno-octulosonic acid transferase, EC 2.4.99.12
   CMP-3-deoxy-D-manno-octulosonate + 2,3,23-Tetrakis(beta-hydroxymyristoyl)-D-glucosaminyl-1,6-beta-D-glucosamine 1,4-bisphosphate → CMP + H+ + KDO-lipid IV(A)  (cytoplasm)
   Genes: Pantoea_agglomerans_190__.RAST.CDS.4590

20. sedoheptulose 7-phosphate isomerase (reversible), EC 5.3.1.-
   Sedoheptulose 7-phosphate ⇌ D-Glycero-D-manno-heptose 7-phosphate  (cytoplasm)

21. D-glycero-D-manno-heptose 7-phosphate kinase, EC 2.7.1.167, 2.7.7.70
   ATP + D-Glycero-D-manno-heptose 7-phosphate → ADP + D-Glycero-D-manno-heptose 1,7-bisphosphate + H+  (cytoplasm)

22. D-glycero-D-manno-heptose 1,7-bisphosphate phosphatase, EC 3.1.3.82, 3.1.3.83
   D-Glycero-D-manno-heptose 1,7-bisphosphate + H2O → D-Glycero-D-manno-heptose 1-phosphate + phosphate  (cytoplasm)
   Genes: Pantoea_agglomerans_190__.RAST.CDS.1510 or Pantoea_agglomerans_190__.RAST.CDS.1509

23. D-glycero-D-manno-hepose 1-phosphate adenyltransferase, EC 2.7.1.167, 2.7.7.70
   ATP + D-Glycero-D-manno-heptose 1-phosphate + H+ → ADP-D-glycero-D-manno-heptose + Diphosphate  (cytoplasm)

24. ADP-D-glycero-D-manno-heptose epimerase, EC 5.1.3.20
   ADP-D-glycero-D-manno-heptose → ADP-L-glycero-D-manno-heptose  (cytoplasm)
   Genes: Pantoea_agglomerans_190__.RAST.CDS.4581

25. dTDP-4-dehydrorhamnose reductase, reversible, EC 1.1.1.133
   dTDP-4-dehydro-6-deoxy-L-mannose(2-) + H+ + NADPH ⇌ dTDP-L-rhamnose + NADP+  (cytoplasm)
   Genes: Pantoea_agglomerans_190__.RAST.CDS.3346

26. UDP-3-O-acetylglucosamine deacetylase, EC 3.5.1.108
   H2O + UDP-3-O-(3-hydroxytetradecanoyl)-N-acetylglucosamine → Acetate + UDP-3-O-(3-hydroxytetradecanoyl)-D-glucosamine  (cytoplasm)
   Genes: Pantoea_agglomerans_190__.RAST.CDS.1402

27. UDP-3-O-(3-hydroxymyristoyl)glucosamine acyltransferase, EC 2.3.1.191
   (R)-3-Hydroxytetradecanoyl-[acyl-carrier protein] + UDP-3-O-(3-hydroxytetradecanoyl)-D-glucosamine → acyl carrier protein + H+ + UDP-2,3-bis(3-hydroxytetradecanoyl)glucosamine  (cytoplasm)
   Genes: Pantoea_agglomerans_190__.RAST.CDS.1486

28. Lipid A disaccaride synthase, EC 2.4.1.182
   2,3-Bis(3-hydroxytetradecanoyl)-beta-D-glucosaminyl 1-phosphate + UDP-2,3-bis(3-hydroxytetradecanoyl)glucosamine → H+ + Lipid A Disaccharide + UDP  (cytoplasm)
   Genes: Pantoea_agglomerans_190__.RAST.CDS.1489

29. Tetraacyldisaccharide 4kinase, EC 2.7.1.130
   ATP + Lipid A Disaccharide → ADP + H+ + 2,3,23-Tetrakis(beta-hydroxymyristoyl)-D-glucosaminyl-1,6-beta-D-glucosamine 1,4-bisphosphate  (cytoplasm)
   Genes: Pantoea_agglomerans_190__.RAST.CDS.2025

30. UDP-sugar hydrolase, EC 3.6.1.45
   H2O + UDP-2,3-bis(3-hydroxytetradecanoyl)glucosamine → 2 H+ + 2,3-Bis(3-hydroxytetradecanoyl)-beta-D-glucosaminyl 1-phosphate + UMP  (cytoplasm)
   Genes: Pantoea_agglomerans_190__.RAST.CDS.1722

Genes: Pantoea_agglomerans_190__.RAST.CDS.4581, Pantoea_agglomerans_190__.RAST.CDS.4590, Pantoea_agglomerans_190__.RAST.CDS.4605, Pantoea_agglomerans_190__.RAST.CDS.3056, Pantoea_agglomerans_190__.RAST.CDS.2198, Pantoea_agglomerans_190__.RAST.CDS.3954, Pantoea_agglomerans_190__.RAST.CDS.4589, Pantoea_agglomerans_190__.RAST.CDS.1510, Pantoea_agglomerans_190__.RAST.CDS.1509, Pantoea_agglomerans_190__.RAST.CDS.4583, Pantoea_agglomerans_190__.RAST.CDS.2282, Pantoea_agglomerans_190__.RAST.CDS.4582, Pantoea_agglomerans_190__.RAST.CDS.4588, Pantoea_agglomerans_190__.RAST.CDS.2028, Pantoea_agglomerans_190__.RAST.CDS.1138, Pantoea_agglomerans_190__.RAST.CDS.2410, Pantoea_agglomerans_190__.RAST.CDS.1489, Pantoea_agglomerans_190__.RAST.CDS.3346, Pantoea_agglomerans_190__.RAST.CDS.2025, Pantoea_agglomerans_190__.RAST.CDS.1486, Pantoea_agglomerans_190__.RAST.CDS.1402, Pantoea_agglomerans_190__.RAST.CDS.1722